Hydrolases: acting on ester bonds (EC 3.1) in the metabolic network rhea_LEPIN of Leptospira interrogans serogroup Icterohaemorrhagiae serovar Lai (strain 56601)

- sphingomyelin phosphodiesterase: an N-acylsphing-4-enine + phosphocholine <=> a sphingomyelin + H2O [generic compartment 1]. Genes: LA_1027 or LA_1029. EC 3.1.4.12
- protein-glutamate methylesterase: L-glutamyl-[protein] + methanol <=> [protein]-L-glutamate 5-O-methyl ester + H2O [generic compartment 1]. Genes: LA_1252 or LA_1744 or LA_2429. EC 3.1.1.61
- peptidyl-tRNA hydrolase: a tRNA + an N-acyl-L-amino acid <=> an N-acyl-L-alpha-aminoacyl-tRNA + H2O [generic compartment 1]. Genes: LA_2349. EC 3.1.1.29
- 5'-nucleotidase: a ribonucleoside + phosphate <=> a ribonucleoside 5'-phosphate + H2O [generic compartment 1]. Genes: LA_3874. EC 3.1.3.5
- acireductone synthase: 1,2-dihydroxy-5-(methylsulfanyl)pent-1-en-3-one + phosphate <=> 5-methylsulfanyl-2,3-dioxopentyl phosphate + H2O [generic compartment 1]. Genes: LA_0929. EC 3.1.3.77
- fructose-bisphosphatase: beta-D-fructose 6-phosphate + phosphate <=> beta-D-fructose 1,6-bisphosphate + H2O [generic compartment 1]. Genes: LA_2226. EC 3.1.3.11
